MapMan bin: Nutrient uptake > sulfur assimilation > sulfite detoxification
Species: Erigeron canadensis
Database: MapMan bin assignment (PLAZA 5.0)
Identifier: 25.2.2
Parent bin: Nutrient uptake > sulfur assimilation
Child terms with annotated genes: Nutrient uptake > sulfur assimilation > sulfite detoxification > sulfite oxidase (1)

Nutrient uptake > sulfur assimilation > sulfite detoxification > sulfite oxidase (1):
- ECA238G3019
